Bipolaris_sorokiniana_COBRApy_compatible (JorgeAEP/JorgeEspejel_MasterThesis): Glycine, serine and threonine metabolism
Organism: Bipolaris sorokiniana
45 reactions and 77 genes.

- ATP + L-Aspartate ⇌ ADP + 4-Phospho-L-aspartate in the system. ATP:L-aspartate 4-phosphotransferase (EC 2.7.2.4), encoded by COCSADRAFT_163369 or COCSADRAFT_34622. Included by getKEGGModelForOrganism (using HMMs)
- NADP+ + Orthophosphate + L-Aspartate 4-semialdehyde ⇌ NADPH + H+ + 4-Phospho-L-aspartate in the system. L-aspartate-4-semialdehyde:NADP+ oxidoreductase (phosphorylating) (EC 1.2.1.11), encoded by COCSADRAFT_114419. Included by getKEGGModelForOrganism (using HMMs)
- H2O + O-Phospho-L-serine ⇌ Orthophosphate + L-Serine in the system. O-phospho-L-serine phosphohydrolase (EC 3.1.3.3), encoded by COCSADRAFT_40316. Included by getKEGGModelForOrganism (using HMMs)
- L-Serine ⇌ Ammonia + Pyruvate in the system. L-serine ammonia-lyase (EC 4.3.1.17, 4.3.1.19), encoded by COCSADRAFT_86330 or COCSADRAFT_228556. Included by getKEGGModelForOrganism (using HMMs)
- D-Serine ⇌ Ammonia + Pyruvate in the system. D-serine ammonia-lyase (EC 4.3.1.18), encoded by COCSADRAFT_33428. Included by getKEGGModelForOrganism (using HMMs)
- Pyruvate + L-Serine ⇌ L-Alanine + Hydroxypyruvate in the system. L-serine:pyruvate aminotransferase (EC 2.6.1.51), encoded by COCSADRAFT_38594. Included by getKEGGModelForOrganism (using HMMs)
- Glyoxylate + L-Serine ⇌ Glycine + Hydroxypyruvate in the system. L-serine:glyoxylate aminotransferase (EC 2.6.1.45), encoded by COCSADRAFT_38594. Included by getKEGGModelForOrganism (using HMMs)
- H2O + Oxygen + Glycine ⇌ Ammonia + Hydrogen peroxide + Glyoxylate in the system. glycine:oxygen oxidoreductase (deaminating); (EC 1.4.3.3, 1.4.3.19), encoded by COCSADRAFT_166933 or COCSADRAFT_100696. Included by getKEGGModelForOrganism (using HMMs)
- 2-Oxoglutarate + Glycine ⇌ L-Glutamate + Glyoxylate in the system. glycine:2-oxoglutarate aminotransferase (EC 2.6.1.4, 2.6.1.44, 2.6.1.-), encoded by COCSADRAFT_36816 or COCSADRAFT_195071 or COCSADRAFT_88200 or COCSADRAFT_32860 or COCSADRAFT_296419 or COCSADRAFT_38594. Included by getKEGGModelForOrganism (using HMMs)
- 2-Oxoglutarate + O-Phospho-L-serine ⇌ L-Glutamate + 3-Phosphonooxypyruvate in the system. 3-phosphoserine:2-oxoglutarate aminotransferase (EC 2.6.1.52), encoded by COCSADRAFT_257183. Included by getKEGGModelForOrganism (using HMMs)
- NAD+ + 3-Phospho-D-glycerate ⇌ NADH + H+ + 3-Phosphonooxypyruvate in the system. 3-phospho-D-glycerate:NAD+ 2-oxidoreductase (EC 1.1.1.95), encoded by COCSADRAFT_142735. Included by getKEGGModelForOrganism (using HMMs)
- Acetyl-CoA + Glycine ⇌ CoA + L-2-Amino-3-oxobutanoic acid in the system. acetyl-CoA:glycine C-acetyltransferase (EC 2.3.1.29), encoded by COCSADRAFT_197357 or COCSADRAFT_316156. Included by getKEGGModelForOrganism (using HMMs)
- NADP+ + L-Allothreonine ⇌ NADPH + H+ + L-2-Amino-3-oxobutanoic acid in the system. L-allo-threonine:NADP+ 3-oxidoreductase (EC 1.1.1.381), encoded by COCSADRAFT_155785. Included by getKEGGModelForOrganism (using HMMs)
- H2O + Oxygen + Sarcosine ⇌ Hydrogen peroxide + Glycine + Formaldehyde in the system. sarcosine:oxygen oxidoreductase (demethylating) (EC 1.5.3.1), encoded by COCSADRAFT_39750 or COCSADRAFT_124224 or COCSADRAFT_167804. Included by getKEGGModelForOrganism (using HMMs)
- Tetrahydrofolate + Sarcosine + Electron-transferring flavoprotein ⇌ Glycine + 5,10-Methylenetetrahydrofolate + Reduced electron-transferring flavoprotein in the system. sarcosine:electron-transfer flavoprotein oxidoreductase (demethylating) (EC 1.5.8.3), encoded by COCSADRAFT_199303. Included by getKEGGModelForOrganism (using HMMs)
- L-Threonine ⇌ Glycine + Acetaldehyde in the system. L-threonine acetaldehyde-lyase (glycine-forming) (EC 4.1.2.5, 4.1.2.48), encoded by COCSADRAFT_37745 or COCSADRAFT_100100. Included by getKEGGModelForOrganism (using HMMs)
- Glycine + Succinyl-CoA ⇌ CoA + CO2 + 5-Aminolevulinate in the system. succinyl-CoA:glycine C-succinyltransferase (decarboxylating) (EC 2.3.1.37), encoded by COCSADRAFT_197357. Included by getKEGGModelForOrganism (using HMMs)
- H2O + Glycine + 5,10-Methylenetetrahydrofolate ⇌ L-Serine + Tetrahydrofolate in the system. 5,10-methylenetetrahydrofolate:glycine hydroxymethyltransferase (EC 2.1.2.1), encoded by COCSADRAFT_33708 or COCSADRAFT_35117. Included by getKEGGModelForOrganism (using HMMs)
- L-Serine ⇌ D-Serine in the system. serine racemase (EC 5.1.1.10, 5.1.1.18), encoded by COCSADRAFT_174708. Included by getKEGGModelForOrganism (using HMMs)
- L-Serine + Hydrogen sulfide ⇌ H2O + L-Cysteine in the system. L-serine hydro-lyase (adding hydrogen sulfide, L-cysteine-forming) (EC 4.2.1.22), encoded by COCSADRAFT_38012. Included by getKEGGModelForOrganism (using HMMs)
- H2O + L-Cystathionine ⇌ Ammonia + L-Cysteine + 2-Oxobutanoate in the system. L-cystathionine cysteine-lyase (deaminating; 2-oxobutanoate-forming) (EC 4.4.1.1), encoded by COCSADRAFT_33846. Included by getKEGGModelForOrganism (using HMMs)
- L-Threonine ⇌ Ammonia + 2-Oxobutanoate in the system. L-threonine ammonia-lyase (2-oxobutanoate-forming) (EC 4.3.1.19), encoded by COCSADRAFT_86330 or COCSADRAFT_228556. Included by getKEGGModelForOrganism (using HMMs)
- L-Serine + L-Homocysteine ⇌ H2O + L-Cystathionine in the system. L-serine hydro-lyase (adding homocysteine; L-cystathionine-forming) (EC 4.2.1.22), encoded by COCSADRAFT_38012. Included by getKEGGModelForOrganism (using HMMs)
- L-Serine + CDP-diacylglycerol ⇌ CMP + Phosphatidylserine in the system. CDP-diacylglycerol:L-serine 3-phosphatidyltransferase (EC 2.7.8.8), encoded by COCSADRAFT_78890. Included by getKEGGModelForOrganism (using HMMs)
- L-Serine + Indoleglycerol phosphate ⇌ H2O + L-Tryptophan + D-Glyceraldehyde 3-phosphate in the system. L-serine hydro-lyase [adding 1-C-(indol-3-yl)glycerol 3-phosphate; L-tryptophan and glyceraldehyde-3-phosphate-forming] (EC 4.2.1.20), encoded by COCSADRAFT_130258. Included by getKEGGModelForOrganism (using HMMs)
- Oxygen + Tetrahydrofolate + N,N-Dimethylglycine ⇌ Hydrogen peroxide + 5,10-Methylenetetrahydrofolate + Sarcosine in the system. N,N-dimethylglycine,5,6,7,8-tetrahydrofolate:oxygen oxidoreductase (demethylating,5,10-methylenetetrahydrofolate-forming) (EC 1.5.3.10), encoded by COCSADRAFT_199303. Included by getKEGGModelForOrganism (using HMMs)
- Tetrahydrofolate + N,N-Dimethylglycine + Electron-transferring flavoprotein ⇌ 5,10-Methylenetetrahydrofolate + Sarcosine + Reduced electron-transferring flavoprotein in the system. N,N-dimethylglycine,5,6,7,8-tetrahydrofolate:electron-transferflavoprotein oxidoreductase (demethylating,5,10-methylenetetrahydrofolate-forming) (EC 1.5.8.4), encoded by COCSADRAFT_199303. Included by getKEGGModelForOrganism (using HMMs)
- Tetrahydrofolate + [Protein]-S8-aminomethyldihydrolipoyllysine ⇌ Ammonia + 5,10-Methylenetetrahydrofolate + Dihydrolipoylprotein in the system. [protein]-S8-aminomethyldihydrolipoyllysine:tetrahydrofolate aminomethyltransferase (ammonia-forming) (EC 2.1.2.10), encoded by COCSADRAFT_183377. Included by getKEGGModelForOrganism (using HMMs)
- NAD+ + Dihydrolipoylprotein ⇌ NADH + H+ + Lipoylprotein in the system. dihydrolipoylprotein:NAD+ oxidoreductase (EC 1.8.1.4), encoded by COCSADRAFT_197988. Included by getKEGGModelForOrganism (using HMMs)
- Glycine + Lipoylprotein ⇌ CO2 + [Protein]-S8-aminomethyldihydrolipoyllysine in the system. glycine:lipoylprotein oxidoreductase (decarboxylating and acceptor-aminomethylating) (EC 1.4.4.2), encoded by COCSADRAFT_97696. Included by getKEGGModelForOrganism (using HMMs)
- L-Allothreonine ⇌ Glycine + Acetaldehyde in the system. L-allo-threonine acetaldehyde-lyase (glycine-forming) (EC 4.1.2.48, 4.1.2.49), encoded by COCSADRAFT_37745 or COCSADRAFT_100100. Included by getKEGGModelForOrganism (using HMMs)
- NAD+ + D-Glycerate ⇌ NADH + H+ + Hydroxypyruvate in the system. D-glycerate:NAD+ 2-oxidoreductase (EC 1.1.1.26, 1.1.1.29, 1.1.1.81), encoded by COCSADRAFT_39975 or COCSADRAFT_32351 or COCSADRAFT_197463. Included by getKEGGModelForOrganism (using HMMs)
- NADP+ + D-Glycerate ⇌ NADPH + H+ + Hydroxypyruvate in the system. D-glycerate:NADP+ 2-oxidoreductase (EC 1.1.1.79, 1.1.1.81), encoded by COCSADRAFT_39975 or COCSADRAFT_32351 or COCSADRAFT_197463 or COCSADRAFT_114914 or COCSADRAFT_202097 or COCSADRAFT_37995. Included by getKEGGModelForOrganism (using HMMs)
- Acceptor + Choline ⇌ Reduced acceptor + Betaine aldehyde in the system. choline:acceptor 1-oxidoreductase (EC 1.1.99.1), encoded by COCSADRAFT_89487 or COCSADRAFT_159314 or COCSADRAFT_41871 or XP_007700224.1 or XP_007694979.1 or COCSADRAFT_342138 or COCSADRAFT_166645 or COCSADRAFT_149856 or COCSADRAFT_38497 or COCSADRAFT_89072 or COCSADRAFT_162091 or COCSADRAFT_41121 or XP_007704151.1 or COCSADRAFT_88742 or COCSADRAFT_188647. Included by getKEGGModelForOrganism (using HMMs)
- H2O + NAD+ + Betaine aldehyde ⇌ NADH + 2 H+ + Betaine in the system. p-cumic alcohol:NAD+ oxidoreductase (EC 1.2.1.8), encoded by COCSADRAFT_28936 or COCSADRAFT_159481 or COCSADRAFT_183174 or COCSADRAFT_131194 or COCSADRAFT_39894 or COCSADRAFT_126205 or COCSADRAFT_106262 or COCSADRAFT_151909 or COCSADRAFT_351678. Included by getKEGGModelForOrganism (using HMMs)
- H2O + NADP+ + Betaine aldehyde ⇌ NADPH + 2 H+ + Betaine in the system. p-cumic alcohol:NADP+ oxidoreductase (EC 1.2.1.8), encoded by COCSADRAFT_28936 or COCSADRAFT_159481 or COCSADRAFT_183174 or COCSADRAFT_131194 or COCSADRAFT_39894 or COCSADRAFT_126205 or COCSADRAFT_106262 or COCSADRAFT_151909 or COCSADRAFT_351678. Included by getKEGGModelForOrganism (using HMMs)
- Oxygen + 2 H+ + Choline + 2 Reduced ferredoxin ⇌ 2 H2O + 2 Oxidized ferredoxin + Betaine aldehyde in the system. choline,reduced-ferredoxin:oxygen oxidoreductase (EC 1.14.15.7), encoded by COCSADRAFT_88221. Included by getKEGGModelForOrganism (using HMMs)
- ATP + D-Glycerate ⇌ ADP + 3-Phospho-D-glycerate in the system. ATP:(R)-glycerate 3-phosphotransferase (EC 2.7.1.31), encoded by COCSADRAFT_33364. Included by getKEGGModelForOrganism (using HMMs)
- 2-Phospho-D-glycerate ⇌ 3-Phospho-D-glycerate in the system. D-phosphoglycerate 2,3-phosphomutase (EC 5.4.2.11, 5.4.2.12), encoded by COCSADRAFT_33605. Included by getKEGGModelForOrganism (using HMMs)
- ATP + L-Homoserine ⇌ ADP + O-Phospho-L-homoserine in the system. ATP:L-homoserine O-phosphotransferase (EC 2.7.1.39), encoded by COCSADRAFT_32410. Included by getKEGGModelForOrganism (using HMMs)
- H2O + O-Phospho-L-homoserine ⇌ Orthophosphate + L-Threonine in the system. O-phospho-L-homoserine phosphate-lyase (adding water;L-threonine-forming) (EC 4.2.3.1), encoded by COCSADRAFT_96761. Included by getKEGGModelForOrganism (using HMMs)
- NAD+ + L-Homoserine ⇌ NADH + H+ + L-Aspartate 4-semialdehyde in the system. L-homoserine:NAD+ oxidoreductase (EC 1.1.1.3), encoded by COCSADRAFT_163369. Included by getKEGGModelForOrganism (using HMMs)
- NADP+ + L-Homoserine ⇌ NADPH + H+ + L-Aspartate 4-semialdehyde in the system. L-homoserine:NADP+ oxidoreductase (EC 1.1.1.3), encoded by COCSADRAFT_163369. Included by getKEGGModelForOrganism (using HMMs)
- H2O + Oxygen + Aminoacetone ⇌ Ammonia + Hydrogen peroxide + Methylglyoxal in the system. aminoacetone:oxygen oxidoreductase(deaminating) (EC 1.4.3.4, 1.4.3.21), encoded by COCSADRAFT_94107 or COCSADRAFT_197311 or COCSADRAFT_134423 or COCSADRAFT_35183 or COCSADRAFT_290377. Included by getKEGGModelForOrganism (using HMMs)
- ATP + D-Glycerate ⇌ ADP + 2-Phospho-D-glycerate in the system. ATP:(R)-glycerate 2-phosphotransferase (EC 2.7.1.165), encoded by COCSADRAFT_257942. Included by getKEGGModelForOrganism (using HMMs)

Genes: COCSADRAFT_86330, COCSADRAFT_228556, COCSADRAFT_33428, COCSADRAFT_166933, COCSADRAFT_100696, COCSADRAFT_197357, COCSADRAFT_316156, COCSADRAFT_36816, COCSADRAFT_195071, COCSADRAFT_88200, COCSADRAFT_32860, COCSADRAFT_296419, COCSADRAFT_38594, COCSADRAFT_163369, COCSADRAFT_34622, COCSADRAFT_40316, COCSADRAFT_174708, COCSADRAFT_39750, COCSADRAFT_124224, COCSADRAFT_167804, COCSADRAFT_199303, COCSADRAFT_37745, COCSADRAFT_100100, COCSADRAFT_38012, COCSADRAFT_33708, COCSADRAFT_35117, COCSADRAFT_33846, COCSADRAFT_89487, COCSADRAFT_159314, COCSADRAFT_41871, XP_007700224.1, XP_007694979.1, COCSADRAFT_342138, COCSADRAFT_166645, COCSADRAFT_149856, COCSADRAFT_38497, COCSADRAFT_89072, COCSADRAFT_162091, COCSADRAFT_41121, XP_007704151.1, COCSADRAFT_88742, COCSADRAFT_188647, COCSADRAFT_39975, COCSADRAFT_32351, COCSADRAFT_197463, COCSADRAFT_114914, COCSADRAFT_202097, COCSADRAFT_37995, COCSADRAFT_96761, COCSADRAFT_142735, COCSADRAFT_33364, COCSADRAFT_33605, COCSADRAFT_32410, COCSADRAFT_78890, COCSADRAFT_114419, COCSADRAFT_94107, COCSADRAFT_197311, COCSADRAFT_134423, COCSADRAFT_35183, COCSADRAFT_290377, COCSADRAFT_28936, COCSADRAFT_159481, COCSADRAFT_183174, COCSADRAFT_131194, COCSADRAFT_39894, COCSADRAFT_126205, COCSADRAFT_106262, COCSADRAFT_151909, COCSADRAFT_351678, COCSADRAFT_130258, COCSADRAFT_97696, COCSADRAFT_197988, COCSADRAFT_183377, COCSADRAFT_257183, COCSADRAFT_88221, COCSADRAFT_257942, COCSADRAFT_155785